Arginine and proline metabolism in Chitinilyticum litopenaei DSM 21440
Subsystem of EMBL GEMs Chitinilyticum litopenaei DSM 21440, a genome-scale metabolic model of Chitinilyticum litopenaei DSM 21440. It holds 31 reactions and 29 genes.
The model file names no subsystems; reactions are grouped by the subsystem or pathway that their identifiers have in BiGG, VMH, KEGG or MetaCyc, so a group may be only a fragment of its pathway.

1. Acetylornithine deacetylase, EC 3.5.1.16
   N2-Acetyl-L-ornithine + H2O → Acetate + Ornithine  (cytosol)

2. Ornithine carbamoyltransferase, EC 2.1.3.3
   Carbamoyl phosphate + Ornithine ⇌ L-Citrulline + H+ + Phosphate  (cytosol)
   Genes: WP_028455739.1

3. Argininosuccinate synthase, EC 6.3.4.5
   L-Aspartate + ATP + L-Citrulline → AMP + N(omega)-(L-Arginino)succinate + H+ + Diphosphate  (cytosol)
   Genes: WP_028455737.1

4. Argininosuccinate lyase, EC 4.3.2.1
   N(omega)-(L-Arginino)succinate ⇌ L-Arginine + Fumarate  (cytosol)
   Genes: WP_028455039.1

5. Arginine decarboxylase, EC 4.1.1.19
   L-Arginine + H+ → Agmatine + CO2  (cytosol)
   Genes: WP_028455485.1

6. Arginine succinyltransferase, EC 2.3.1.109
   L-Arginine + Succinyl-CoA → CoA + H+ + N2-Succinyl-L-arginine  (cytosol)
   Genes: WP_028454822.1

7. Succinylarginine dihydrolase, EC 3.5.3.23
   2 H+ + 2 H2O + N2-Succinyl-L-arginine → CO2 + 2 Ammonium + N2-Succinyl-L-ornithine  (cytosol)
   Genes: WP_028453875.1 or WP_028454824.1

8. Succinylornithine transaminase, EC 2.6.1.81
   2-Oxoglutarate + N2-Succinyl-L-ornithine → L-Glutamate + N2-Succinyl-L-glutamate 5-semialdehyde  (cytosol)
   Genes: WP_028453875.1 or WP_028454824.1 or WP_028455284.1

9. N-acetylglutamate synthase, EC 2.3.1.1
   Acetyl-CoA + L-Glutamate → N-Acetyl-L-glutamate + CoA + H+  (cytosol)
   Genes: WP_028454236.1 or WP_028456726.1

10. Acetylglutamate kinase, EC 2.7.2.8
   N-Acetyl-L-glutamate + ATP → N-Acetyl-L-glutamyl 5-phosphate + ADP  (cytosol)
   Genes: WP_028454754.1

11. N-acetyl-g-glutamyl-phosphate reductase, EC 1.2.1.38
   N-Acetyl-L-glutamate 5-semialdehyde + NADP+ + Phosphate ⇌ N-Acetyl-L-glutamyl 5-phosphate + H+ + NADPH  (cytosol)
   Genes: WP_028454031.1

12. Acetylornithine transaminase, EC 2.6.1.11
   N2-Acetyl-L-ornithine + 2-Oxoglutarate ⇌ N-Acetyl-L-glutamate 5-semialdehyde + L-Glutamate  (cytosol)
   Genes: WP_028453875.1 or WP_028455284.1

13. Glutamate 5-kinase, EC 2.7.2.11
   ATP + L-Glutamate → ADP + L-Glutamate 5-phosphate  (cytosol)
   Genes: WP_028454055.1

14. Glutamate-5-semialdehyde dehydrogenase, EC 1.2.1.41
   L-Glutamate 5-phosphate + H+ + NADPH → L-Glutamate 5-semialdehyde + NADP+ + Phosphate  (cytosol)
   Genes: WP_028456501.1

15. L-glutamate 5-semialdehyde dehydratase (spontaneous)
   L-Glutamate 5-semialdehyde → 1-Pyrroline-5-carboxylate + H+ + H2O  (cytosol)
   Genes: none (spontaneous)

16. 1-pyrroline-5-carboxylate dehydrogenase, EC 1.5.1.12
   1-Pyrroline-5-carboxylate + 2 H2O + NAD+ → L-Glutamate + H+ + NADH  (cytosol)
   Genes: WP_051304771.1

17. Pyrroline-5-carboxylate reductase, EC 1.5.1.2
   1-Pyrroline-5-carboxylate + 2 H+ + NADPH → NADP+ + L-Proline  (cytosol)
   Genes: WP_028456010.1

18. Proline dehydrogenase, EC 1.5.99.8
   FAD + L-Proline → 1-Pyrroline-5-carboxylate + FADH2 + H+  (cytosol)
   Genes: WP_051304771.1

19. Succinylglutamic semialdehyde dehydrogenase, EC 1.2.1.71
   H2O + NAD+ + N2-Succinyl-L-glutamate 5-semialdehyde → 2 H+ + NADH + N2-Succinyl-L-glutamate  (cytosol)
   Genes: WP_028454823.1

20. Succinylglutamate desuccinylase, EC 3.5.1.96
   H2O + N2-Succinyl-L-glutamate → L-Glutamate + Succinate  (cytosol)
   Genes: WP_051304690.1

21. Ornithine transaminase, EC 2.6.1.13
   2-Oxoglutarate + Ornithine → L-Glutamate + L-Glutamate 5-semialdehyde  (cytosol)
   Genes: WP_028453875.1

22. Adenosylmethionine decarboxylase, EC 4.1.1.50
   S-Adenosyl-L-methionine + H+ → S-Adenosylmethioninamine + CO2  (cytosol)
   Genes: WP_028456445.1

23. Spermidine synthase, EC 2.5.1.16
   S-Adenosylmethioninamine + Putrescine → 5-Methylthioadenosine + H+ + Spermidine  (cytosol)
   Genes: WP_028456449.1 or WP_043648562.1

24. Methylthioadenosine nucleosidase, EC 3.2.2.9
   5-Methylthioadenosine + H2O → 5-Methylthio-D-ribose + Adenine  (cytosol)

25. Aminopeptidase (pro-gly)
   H2O + L-Prolinylglycine → Glycine + L-Proline  (cytosol)
   Genes: WP_028454814.1 or WP_028455698.1 or WP_028456716.1

26. Carbamoyl-phosphate synthase (glutamine-hydrolysing), EC 6.3.5.5
   2 ATP + L-Glutamine + H2O + Bicarbonate → 2 ADP + Carbamoyl phosphate + L-Glutamate + 2 H+ + Phosphate  (cytosol)
   Genes: WP_028455344.1 or WP_028455345.1 or (WP_028455344.1 and WP_028455345.1)

27. Putrescine Transaminase, EC 2.6.1.82
   2-Oxoglutarate + Putrescine → 4-Aminobutanal + L-Glutamate  (cytosol)

28. Aminobutyraldehyde dehydrogenase, EC 1.2.1.3
   4-Aminobutanal + H2O + NAD+ → 4-Aminobutanoate + 2 H+ + NADH  (cytosol)
   Genes: WP_028454140.1

29. 4-aminobutyrate transaminase, EC 2.6.1.19
   4-Aminobutanoate + 2-Oxoglutarate → L-Glutamate + Succinic semialdehyde  (cytosol)
   Genes: WP_028453875.1 or WP_028454141.1

30. Succinate-semialdehyde dehydrogenase (NAD), EC 1.2.1.24
   H2O + NAD+ + Succinic semialdehyde → 2 H+ + NADH + Succinate  (cytosol)
   Genes: WP_028454142.1

31. Succinate-semialdehyde dehydrogenase (NADP), EC 1.2.1.79
   H2O + NADP+ + Succinic semialdehyde → 2 H+ + NADPH + Succinate  (cytosol)
   Genes: WP_028454142.1